Clusters of the STRING functional association network
Organism: Oryza nivara
Each line gives the genes, then the name.

A0A0E0FUZ4, A0A0E0GUY5, A0A0E0HGB0, A0A0E0HIE4, A0A0E0HYR6 -> Mixed, incl. F-box protein EID1-like, and Protein DEHYDRATION-INDUCED 19
A0A0E0GR50, A0A0E0H0R1, A0A0E0HY91, A0A0E0I0Q6, A0A0E0JB54 -> Mixed, incl. Domain of unknown function DUF4050, and Choline transporter-like
A0A0E0FG21, A0A0E0FJI2, A0A0E0FP26, A0A0E0FP30, A0A0E0FPM5, A0A0E0FWJ9, A0A0E0FX42, A0A0E0GDV7, A0A0E0GH57, A0A0E0GHK5, A0A0E0GVZ1, A0A0E0H3U2, A0A0E0H9G7, A0A0E0I489, A0A0E0I4M8, A0A0E0I976, A0A0E0IH76, A0A0E0IQC0, A0A0E0IS49, A0A0E0J100 -> Mixed, incl. PDDEXK-like family of unknown function, and Phospholipase A1 PLIP1/2/3, chloroplastic
A0A0E0FG21, A0A0E0FJI2, A0A0E0FP26, A0A0E0FP30, A0A0E0FX42, A0A0E0GDV7, A0A0E0GH57, A0A0E0H3U2, A0A0E0H9G7, A0A0E0I489, A0A0E0I4M8, A0A0E0IS49 -> Mixed, incl. Positive regulation of embryonic development, and PDDEXK-like family of unknown function
A0A0E0FP26, A0A0E0FX42, A0A0E0GDV7, A0A0E0GH57, A0A0E0H3U2 -> Mixed, incl. Positive regulation of embryonic development, and PDDEXK-like family of unknown function
A0A0E0FG21, A0A0E0FJI2, A0A0E0FP30, A0A0E0I489, A0A0E0IS49 -> Mixed, incl. Phospholipase A1 PLIP1/2/3, chloroplastic, and Positive regulation of embryonic development
A0A0E0FWJ9, A0A0E0GVZ1, A0A0E0IH76, A0A0E0IQC0, A0A0E0J100 -> Mixed, incl. PDDEXK-like family of unknown function, and Protein of unknown function DUF789
A0A0E0GL14, A0A0E0GXC3, A0A0E0HD89, A0A0E0IQB8, A0A0E0JCB1 -> Protein of unknown function (DUF1644), and WAT1-related protein
A0A0E0FTF4, A0A0E0G3A8, A0A0E0GCS3, A0A0E0HB04, A0A0E0HB52, A0A0E0HH42, A0A0E0HNX9, A0A0E0HTS5, A0A0E0HTS8, A0A0E0HUM5, A0A0E0HYN0, A0A0E0I530, A0A0E0IC42, A0A0E0J4A7, A0A0E0J4E0 -> Mixed, incl. Dynein complex, and Red chlorophyll catabolite reductase
A0A0E0GLA6, A0A0E0HK26, A0A0E0HMR9, A0A0E0HW20, A0A0E0IEI8, A0A0E0INU5, A0A0E0J399 -> Mixed, incl. cAMP-regulated phosphoprotein/endosulfine conserved region, and Protein of unknown function DUF2045
A0A0E0FTF4, A0A0E0HB52, A0A0E0HH42, A0A0E0HTS5, A0A0E0HTS8, A0A0E0HYN0, A0A0E0I530, A0A0E0IC42, A0A0E0J4A7, A0A0E0J4E0 -> Mixed, incl. Red chlorophyll catabolite reductase, and Integral component of endosome membrane
A0A0E0G063, A0A0E0GJ05, A0A0E0GJ21, A0A0E0HML0, A0A0E0I0V8, A0A0E0IEZ8 -> Mixed, incl. Microtubule-associated protein 70, and Microtubule-associated protein, MAP65/Ase1/PRC1
A0A0E0HB52, A0A0E0HTS8, A0A0E0IC42, A0A0E0J4A7, A0A0E0J4E0 -> Mixed, incl. Red chlorophyll catabolite reductase, and PMR5 N terminal Domain
A0A0E0FFN0, A0A0E0FTR0, A0A0E0G2A2, A0A0E0IP12, A0A0E0J2K0, A0A0E0J7Q4 -> Mixed, incl. Protein of unknown function DUF3754, and Ctr copper transporter family
A0A0E0FEX7, A0A0E0FF81, A0A0E0FFU3, A0A0E0FFU4, A0A0E0FJ39, A0A0E0FMD9, A0A0E0FSQ1, A0A0E0FWG0, A0A0E0G0P0, A0A0E0G3F6, A0A0E0G5U2, A0A0E0GI99, A0A0E0GKV1, A0A0E0GTB5, A0A0E0GYE3, A0A0E0H003, A0A0E0H296, A0A0E0H2Z4, A0A0E0H8B0, A0A0E0H8Y0, A0A0E0HAZ8, A0A0E0HDR3, A0A0E0HJA5, A0A0E0HJM6, A0A0E0HPM0, A0A0E0HR59, A0A0E0HT74, A0A0E0HY22, A0A0E0I0H3, A0A0E0I2R8, A0A0E0I5J2, A0A0E0I6H0, A0A0E0IF13, A0A0E0IKU5, A0A0E0IM49, A0A0E0IQ12, A0A0E0IWY4, A0A0E0IX86 -> Mixed, incl. Glycosyltransferase BC10-like, and Protein of unknown function (DUF1664)
A0A0E0FFU3, A0A0E0FFU4, A0A0E0FJ39, A0A0E0FMD9, A0A0E0FSQ1, A0A0E0FWG0, A0A0E0G0P0, A0A0E0G3F6, A0A0E0G5U2, A0A0E0GI99, A0A0E0GKV1, A0A0E0GTB5, A0A0E0GYE3, A0A0E0H003, A0A0E0H2Z4, A0A0E0H8Y0, A0A0E0HAZ8, A0A0E0HJA5, A0A0E0HJM6, A0A0E0HPM0, A0A0E0HR59, A0A0E0HT74, A0A0E0HY22, A0A0E0I0H3, A0A0E0I2R8, A0A0E0I5J2, A0A0E0IF13, A0A0E0IKU5, A0A0E0IWY4, A0A0E0IX86 -> Mixed, incl. Glycosyltransferase BC10-like, and Glycosyltransferase-like KOBITO 1
A0A0E0FFU4, A0A0E0FJ39, A0A0E0FSQ1, A0A0E0G3F6, A0A0E0G5U2, A0A0E0GI99, A0A0E0GKV1, A0A0E0GTB5, A0A0E0GYE3, A0A0E0H003, A0A0E0H8Y0, A0A0E0HAZ8, A0A0E0HJM6, A0A0E0HR59, A0A0E0HY22, A0A0E0I2R8, A0A0E0I5J2, A0A0E0IKU5, A0A0E0IWY4 -> Mixed, incl. Glycosyltransferase BC10-like, and Glycosyltransferase-like KOBITO 1
A0A0E0FJ39, A0A0E0FSQ1, A0A0E0G5U2, A0A0E0GI99, A0A0E0GKV1, A0A0E0H003, A0A0E0HJM6, A0A0E0HR59, A0A0E0HY22, A0A0E0I2R8, A0A0E0IWY4 -> Mixed, incl. Glycosyltransferase-like KOBITO 1, and Membrane-anchored ubiquitin-fold protein
A0A0E0FJ39, A0A0E0G5U2, A0A0E0H003, A0A0E0HJM6, A0A0E0HY22, A0A0E0I2R8 -> Mixed, incl. Glycosyltransferase-like KOBITO 1, and Membrane-anchored ubiquitin-fold protein
A0A0E0FSQ1, A0A0E0GI99, A0A0E0GKV1, A0A0E0HR59, A0A0E0IWY4 -> Mixed, incl. Glycosyltransferase-like KOBITO 1, and Glycosyltransferase BC10-like
A0A0E0FMD9, A0A0E0G0P0, A0A0E0H2Z4, A0A0E0HPM0, A0A0E0IX86 -> Mixed, incl. Domain of unknown function DUF3752, and Respiratory supercomplex factor 2, mitochondrial
A0A0E0FTF4, A0A0E0HH42, A0A0E0HTS5, A0A0E0HYN0, A0A0E0I530 -> Mixed, incl. Integral component of endosome membrane, and Red chlorophyll catabolite reductase
A0A0E0FH70, A0A0E0FKE0, A0A0E0FKP2, A0A0E0FTW0, A0A0E0G3Q0, A0A0E0G3X3, A0A0E0G3Y3, A0A0E0G7M8, A0A0E0GAS5, A0A0E0GF65, A0A0E0GS97, A0A0E0GU01, A0A0E0GV28, A0A0E0H5V0, A0A0E0HAX6, A0A0E0HHT3, A0A0E0HJM4, A0A0E0HTL5, A0A0E0HUK7, A0A0E0HXA2, A0A0E0I428, A0A0E0I9Z0, A0A0E0IAR5, A0A0E0IB01, A0A0E0IB68, A0A0E0IDV8, A0A0E0IG20, A0A0E0IGH5, A0A0E0IGR1, A0A0E0IHP8, A0A0E0IK73, A0A0E0IMZ7, A0A0E0IP06, A0A0E0IP07, A0A0E0IQQ2, A0A0E0ITR2, A0A0E0ITR4, A0A0E0IW93, A0A0E0IW96, A0A0E0IW97, A0A0E0IW98, A0A0E0IXK1, A0A0E0J199, A0A0E0J258, A0A0E0J281 -> Mixed, incl. Hydrophobic seed protein domain, and XH domain
A0A0E0FH70, A0A0E0FKE0, A0A0E0FKP2, A0A0E0FTW0, A0A0E0G3Q0, A0A0E0G3X3, A0A0E0G3Y3, A0A0E0GAS5, A0A0E0GF65, A0A0E0GS97, A0A0E0GU01, A0A0E0GV28, A0A0E0H5V0, A0A0E0HHT3, A0A0E0HJM4, A0A0E0HTL5, A0A0E0HUK7, A0A0E0HXA2, A0A0E0I9Z0, A0A0E0IAR5, A0A0E0IB01, A0A0E0IB68, A0A0E0IDV8, A0A0E0IG20, A0A0E0IGH5, A0A0E0IGR1, A0A0E0IHP8, A0A0E0IK73, A0A0E0IMZ7, A0A0E0IP06, A0A0E0IP07, A0A0E0IQQ2, A0A0E0IW96, A0A0E0IW97, A0A0E0IW98, A0A0E0IXK1, A0A0E0J258 -> Mixed, incl. Hydrophobic seed protein domain, and Fasciclin domain
A0A0E0FKE0, A0A0E0FKP2, A0A0E0G3Q0, A0A0E0G3Y3, A0A0E0GF65, A0A0E0GS97, A0A0E0GU01, A0A0E0GV28, A0A0E0H5V0, A0A0E0HJM4, A0A0E0HUK7, A0A0E0IAR5, A0A0E0IB68, A0A0E0IG20, A0A0E0IGH5, A0A0E0IGR1, A0A0E0IMZ7, A0A0E0IP06, A0A0E0IP07, A0A0E0IQQ2, A0A0E0IW96, A0A0E0IW97, A0A0E0J258 -> Mixed, incl. Hydrophobic seed protein domain, and Fasciclin domain
A0A0E0FKE0, A0A0E0FKP2, A0A0E0GF65, A0A0E0GS97, A0A0E0GU01, A0A0E0H5V0, A0A0E0HUK7, A0A0E0IAR5, A0A0E0IB68, A0A0E0IG20, A0A0E0IQQ2, A0A0E0IW97 -> Mixed, incl. Hydrophobic seed protein domain, and RNA recognition motif. (a.k.a. RRM, RBD, or RNP domain)
A0A0E0FKE0, A0A0E0FKP2, A0A0E0GF65, A0A0E0GU01, A0A0E0H5V0, A0A0E0IG20, A0A0E0IW97 -> Mixed, incl. RNA recognition motif. (a.k.a. RRM, RBD, or RNP domain), and Hydrophobic seed protein domain
A0A0E0GS97, A0A0E0HUK7, A0A0E0IAR5, A0A0E0IB68, A0A0E0IQQ2 -> Mixed, incl. BURP domain, and Hydrophobic seed protein domain
A0A0E0G3A8, A0A0E0GCS3, A0A0E0HB04, A0A0E0HNX9, A0A0E0HUM5 -> Dynein complex, and EF-hand domain pair
A0A0E0GV28, A0A0E0HJM4, A0A0E0IMZ7, A0A0E0IP07, A0A0E0J258 -> Hydrophobic seed protein domain, and Polysaccharide binding
A0A0E0FH70, A0A0E0FTW0, A0A0E0G3X3, A0A0E0GAS5, A0A0E0HHT3, A0A0E0HTL5, A0A0E0HXA2, A0A0E0I9Z0, A0A0E0IB01, A0A0E0IDV8, A0A0E0IHP8, A0A0E0IK73, A0A0E0IW98, A0A0E0IXK1 -> Mixed, incl. Hydrophobic seed protein domain, and Nucleotide-activated protein kinase complex
A0A0E0G3X3, A0A0E0HHT3, A0A0E0HTL5, A0A0E0I9Z0, A0A0E0IW98, A0A0E0IXK1 -> Mixed, incl. Nucleotide-activated protein kinase complex, and Non-specific lipid-transfer protein type 2
A0A0E0G7M8, A0A0E0I428, A0A0E0ITR2, A0A0E0IW93, A0A0E0J199 -> Mixed, incl. Weak chloroplast movement under blue light, and XH domain
A0A0E0FMA2, A0A0E0FN91, A0A0E0FTB9, A0A0E0G761, A0A0E0G7L6, A0A0E0GBG0, A0A0E0GHH0, A0A0E0GM51, A0A0E0GN29, A0A0E0HDH5, A0A0E0HRG3, A0A0E0HYB5, A0A0E0I690, A0A0E0I750, A0A0E0IBH4, A0A0E0IJW5, A0A0E0IKC9, A0A0E0IR72, A0A0E0IUY9, A0A0E0J2R1, A0A0E0J9B6 -> Mostly uncharacterized, incl. Transcription factor PRE, and Protein of unknown function (DUF642)
A0A0E0FTB9, A0A0E0G761, A0A0E0GHH0, A0A0E0HDH5, A0A0E0HRG3, A0A0E0I690, A0A0E0I750, A0A0E0IBH4, A0A0E0IKC9, A0A0E0J9B6 -> Mixed, incl. Transcription factor PRE, and Protein of unknown function (DUF642)
A0A0E0G761, A0A0E0HDH5, A0A0E0HRG3, A0A0E0IBH4, A0A0E0IKC9 -> Mixed, incl. 5S rRNA binding, and Heavy-metal-associated domain
A0A0E0FTB9, A0A0E0GHH0, A0A0E0I690, A0A0E0I750, A0A0E0J9B6 -> Mixed, incl. Transcription factor PRE, and Protein of unknown function (DUF642)
A0A0E0H2J9, A0A0E0H711, A0A0E0HIH4, A0A0E0HN23, A0A0E0HP51, A0A0E0J1B6 -> Mixed, incl. PLD-regulated protein1-like, and WUSCHEL-related homeobox 8/9-like
A0A0E0G7L6, A0A0E0GM51, A0A0E0GN29, A0A0E0HYB5, A0A0E0J2R1 -> Mixed, incl. Transcription factor PRE, and Protein of unknown function (DUF642)
A0A0E0FMM3, A0A0E0FT75, A0A0E0GHG6, A0A0E0I3I6, A0A0E0J9C1 -> Mixed, incl. Protein of unknown function DUF1195, and Transcription factor PRE
